Protein lipoylation via endogenous pathway in Streptomyces chattanoogensis

Class: Protein modification. Proteins placed by automatic annotation (unreviewed entries).

Sub-pathway: protein N(6)-(lipoyl)lysine from octanoyl-[acyl-carrier-protein]
Step 1 of 2: lipoyl(octanoyl) transferase (EC 2.3.1.181). Genes: lipB (ADL29_28745, A0A0N0GXD2)
  octanoyl-[ACP] + L-lysyl-[protein] = N(6)-octanoyl-L-lysyl-[protein] + holo-[ACP] + H(+) [RHEA:17665]
Step 2 of 2: lipoyl synthase (EC 2.8.1.8). Genes: lipA (ADL29_28740, A0A0N0GWY7)
  [[Fe-S] cluster scaffold protein carrying a second [4Fe-4S](2+) cluster] + N(6)-octanoyl-L-lysyl-[protein] + 2 oxidized [2Fe-2S]-[ferredoxin] + 2 S-adenosyl-L-methionine + 4 H(+) = [[Fe-S] cluster scaffold protein] + N(6)-[(R)-dihydrolipoyl]-L-lysyl-[protein] + 4 Fe(3+) + 2 hydrogen sulfide + 2 5'-deoxyadenosine + 2 L-methionine + 2 reduced [2Fe-2S]-[ferredoxin] [RHEA:16585]
